UDP-alpha-D-glucuronate biosynthesis in Sphingobium chungbukense

Class: Nucleotide-sugar biosynthesis. Proteins placed by automatic annotation (unreviewed entries).

Sub-pathway: UDP-alpha-D-glucuronate from UDP-alpha-D-glucose
Step 1 of 1: UDP-glucose 6-dehydrogenase (EC 1.1.1.22). Genes: YP76_08335 (A0A0M3ARQ3), YP76_07845 (A0A0M3ASE4)
  UDP-alpha-D-glucose + 2 NAD(+) + H2O = UDP-alpha-D-glucuronate + 2 NADH + 3 H(+) [RHEA:23596]
